LPS lipid A biosynthesis in Pseudomonas oryzae

Class: Bacterial outer membrane biogenesis. Proteins placed by automatic annotation (unreviewed entries).

Member: glucosamine-1-phosphate N-acetyltransferase (EC 2.3.1.157); UDP-N-acetylglucosamine diphosphorylase (EC 2.7.7.23). Genes: glmU (SAMN05216221_3474, A0A1H1XLT5)
  alpha-D-glucosamine 1-phosphate + acetyl-CoA = N-acetyl-alpha-D-glucosamine 1-phosphate + CoA + H(+) [RHEA:13725]
  N-acetyl-alpha-D-glucosamine 1-phosphate + UTP + H(+) = UDP-N-acetyl-alpha-D-glucosamine + diphosphate [RHEA:13509]
Member: UDP-3-O-(3-hydroxymyristoyl)glucosamine N-acyltransferase (EC 2.3.1.191). Genes: lpxD (SAMN05216221_2072, A0A1H1T5B5)
  a UDP-3-O-[(3R)-3-hydroxyacyl]-alpha-D-glucosamine + a (3R)-hydroxyacyl-[ACP] = a UDP-2-N,3-O-bis[(3R)-3-hydroxyacyl]-alpha-D-glucosamine + holo-[ACP] + H(+) [RHEA:53836]
Member: lipid-A-disaccharide synthase (EC 2.4.1.182). Genes: lpxB (SAMN05216221_2069, A0A1H1T526)
  a lipid X + a UDP-2-N,3-O-bis[(3R)-3-hydroxyacyl]-alpha-D-glucosamine = a lipid A disaccharide + UDP + H(+) [RHEA:67828]
